Urea degradation in Litoreibacter ponti

Class: Nitrogen metabolism. Proteins placed by automatic annotation (unreviewed entries).

Sub-pathway: CO(2) and NH(3) from urea (urease route)
Step 1 of 1: urease (EC 3.5.1.5). Genes: ureA (C8N43_0274, A0A2T6BHU9), ureC (C8N43_0276, A0A2T6BHV0), ureB (C8N43_0275, A0A2T6BHW7)
  urea + 2 H2O + H(+) = hydrogencarbonate + 2 NH4(+) [RHEA:20557]
